# Glutathione metabolism - Edaphobacter paludis
KEGG pathway epl00480
Organism: Edaphobacter paludis (Prokaryotes > Bacteria > Acidobacteriota > Edaphobacter)
The steps and any description are KEGG's general ones. This genome's genes are matched to them by orthology.
Only part of this genome's gene assignments is listed here.
Class: Metabolism > Metabolism of other amino acids

## Reactions
NADP+ => NADPH. 6-Phospho-D-gluconate + NADP+ <=> D-Ribulose 5-phosphate + CO2 + NADPH + H+ (R01528, EC 1.1.1.44). Catalysed by 6-phosphogluconate dehydrogenase: gnd (P4G45_01830), gnd (P4G45_01875), gnd (P4G45_16705).
NADP+ => NADPH. beta-D-Glucose 6-phosphate + NADP+ <=> D-Glucono-1,5-lactone 6-phosphate + NADPH + H+ (R02736, EC 1.1.1.363, 1.1.1.49). Catalysed by glucose-6-phosphate 1-dehydrogenase: zwf (P4G45_01835), zwf (P4G45_16710).
